Organism: Coffea canephora
Source: MapMan bin assignment (PLAZA 5.0)

Genes assigned to this bin (1):
- Cc06_g12310

MapMan bin: Protein homeostasis > ubiquitin-proteasome system > 26S proteasome > 20S core particle > alpha-type components > component alpha type-1
Identifier: 19.2.5.1.1.1
Parent bin: Protein homeostasis > ubiquitin-proteasome system > 26S proteasome > 20S core particle > alpha-type components
